Adenosylcobalamin biosynthesis in Pigmentiphaga litoralis

Class: Cofactor biosynthesis. Proteins placed by automatic annotation (unreviewed entries).

Other members. Genes: FHW18_005264 (A0A7Y9IZX5)
